# Bacterial secretion system - Staphylococcus debuckii
KEGG pathway sdb03070
Organism: Staphylococcus debuckii (Prokaryotes > Bacteria > Bacilli > Staphylococcus)
The steps and any description are KEGG's general ones. This genome's genes are matched to them by orthology.
Class: Environmental Information Processing > Membrane transport

Genes
  CNQ82_08070: protein translocase subunit SecDF [K12257]
  secE (CNQ82_00045): preprotein translocase subunit SecE [K03073]
  secE (CNQ82_13010): preprotein translocase subunit SecE [K03073]
  secG (CNQ82_03845): preprotein translocase subunit SecG [K03075]
  CNQ82_02485: accessory Sec system protein translocase subunit SecY2 [K03076]
  secY (CNQ82_10580): preprotein translocase subunit SecY [K03076]
  yajC (CNQ82_08075): preprotein translocase subunit YajC [K03210]
  yidC (CNQ82_02245): membrane protein insertase YidC [K03217]
  yidC (CNQ82_09875): membrane protein insertase YidC [K03217]
  secA2 (CNQ82_02510): accessory Sec system translocase SecA2 [K03070; EC 7.4.2.8]
  secA (CNQ82_03695): preprotein translocase subunit SecA [K03070; EC 7.4.2.8]
  ftsY (CNQ82_06155): signal recognition particle-docking protein FtsY [K03110]
  CNQ82_06165: signal recognition particle protein [K03106; EC 3.6.5.4]
  tatA (CNQ82_02410): twin-arginine translocase TatA/TatE family subunit [K03116]
  tatC (CNQ82_02405): twin-arginine translocase subunit TatC [K03118]
